Arginine biosynthesis - Pantoea alhagi
KEGG pathway palh00220
Organism: Pantoea alhagi (Prokaryotes > Bacteria > Enterobacteria > Pantoea)
Projected from a reference pathway through KEGG orthologs, so not all of it need apply to this organism.
Class: Metabolism > Amino acid metabolism

Ornithine biosynthesis, glutamate => ornithine (module M00028, complete in this genome):
(1) L-Glutamate => N-Acetyl-L-glutamate. Acetyl-CoA + L-Glutamate <=> CoA + N-Acetyl-L-glutamate (R00259, EC 2.3.1.1). Catalysed by amino-acid N-acetyltransferase: B1H58_11355.
(2) N-Acetyl-L-glutamate => N-Acetyl-L-glutamate 5-phosphate. ATP + N-Acetyl-L-glutamate <=> ADP + N-Acetyl-L-glutamate 5-phosphate (R02649, EC 2.7.2.8). Catalysed by acetylglutamate kinase: B1H58_08340.
(3) N-Acetyl-L-glutamate 5-phosphate => N-Acetyl-L-glutamate 5-semialdehyde. N-Acetyl-L-glutamate 5-semialdehyde + Orthophosphate + NADP+ <=> N-Acetyl-L-glutamate 5-phosphate + NADPH + H+ (R03443, EC 1.2.1.38). Catalysed by N-acetyl-gamma-glutamyl-phosphate reductase: B1H58_08335.
(4) N-Acetyl-L-glutamate 5-semialdehyde => N-Acetylornithine. N-Acetylornithine + 2-Oxoglutarate <=> N-Acetyl-L-glutamate 5-semialdehyde + L-Glutamate (R02283, EC 2.6.1.11). Catalysed by acetylornithine/N-succinyldiaminopimelate aminotransferase: B1H58_05825.
(5) N-Acetylornithine => L-Ornithine. N-Acetylornithine + H2O <=> Acetate + L-Ornithine (R00669, EC 3.5.1.16). Catalysed by acetylornithine deacetylase: B1H58_08330.

Arginine biosynthesis, ornithine => arginine (module M00844, complete in this genome):
(1) Carbamoyl phosphate + L-Ornithine => L-Citrulline. Carbamoyl phosphate + L-Ornithine <=> Orthophosphate + L-Citrulline (R01398, EC 2.1.3.3). Catalysed by ornithine carbamoyltransferase: B1H58_04895.
(2) L-Citrulline + L-Aspartate => N-(L-Arginino)succinate. ATP + L-Citrulline + L-Aspartate <=> AMP + Diphosphate + N-(L-Arginino)succinate (R01954, EC 6.3.4.5). Catalysed by argininosuccinate synthase: B1H58_08345.
(3) N-(L-Arginino)succinate => L-Arginine + Fumarate. N-(L-Arginino)succinate <=> Fumarate + L-Arginine (R01086, EC 4.3.2.1). Catalysed by argininosuccinate lyase: B1H58_08350.

Ornithine-ammonia cycle (module M00978, partly present):
(1) Ammonia => L-Glutamine. ATP + L-Glutamate + Ammonia <=> ADP + Orthophosphate + L-Glutamine (R00253, EC 6.3.1.2). Catalysed by glutamine synthetase: B1H58_07880.
(2) L-Glutamine => Carbamoyl phosphate. 2 ATP + L-Glutamine + HCO3- + H2O <=> 2 ADP + Orthophosphate + L-Glutamate + Carbamoyl phosphate (R00575, EC 6.3.5.5). Catalysed by carbamoyl-phosphate synthase large subunit: carB (B1H58_03720); carbamoyl-phosphate synthase small subunit: B1H58_03725.
(3) Carbamoyl phosphate => L-Citrulline. Reaction R01398 (B1H58_04895), as in step 1 of module M00844.
(4) L-Citrulline => N-(L-Arginino)succinate. Reaction R01954 (B1H58_08345), as in step 2 of module M00844.
(5) N-(L-Arginino)succinate => L-Arginine. Reaction R01086 (B1H58_08350), as in step 3 of module M00844.
(6) L-Arginine => CO2 + Ammonia. Reaction R13308. No gene is listed for this step.

Further reactions:
- N-Acetyl-L-citrulline => L-Citrulline. N-Acetyl-L-citrulline + H2O <=> Acetate + L-Citrulline (R09107, EC 3.5.1.16). Catalysed by acetylornithine deacetylase: B1H58_08330.
- L-Glutamate <=> Ammonia. L-Glutamate + NAD+ + H2O <=> 2-Oxoglutarate + Ammonia + NADH + H+ (R00243, EC 1.4.1.3). Catalysed by glutamate dehydrogenase (NAD(P)+): B1H58_18880.
- L-Glutamate <=> Ammonia. L-Glutamate + NADP+ + H2O <=> 2-Oxoglutarate + Ammonia + NADPH + H+ (R00248, EC 1.4.1.3). Catalysed by glutamate dehydrogenase (NAD(P)+): B1H58_18880.
- L-Glutamine => Ammonia. L-Glutamine + H2O <=> L-Glutamate + Ammonia (R00256, EC 3.5.1.2, 6.3.5.5). Catalysed by glutaminase: B1H58_17735; carbamoyl-phosphate synthase large subunit: carB; carbamoyl-phosphate synthase small subunit: B1H58_03725.
- 2-Oxoglutarate => L-Glutamate. L-Alanine + 2-Oxoglutarate <=> Pyruvate + L-Glutamate (R00258, EC 2.6.1.2). Catalysed by alanine-synthesizing transaminase: B1H58_13640.
- 2-Oxoglutarate => L-Glutamate. L-Aspartate + 2-Oxoglutarate <=> Oxaloacetate + L-Glutamate (R00355, EC 2.6.1.1). Catalysed by aspartate aminotransferase: B1H58_00110.

Modules complete in this genome:
- Ornithine biosynthesis, glutamate => ornithine (M00028)
- Arginine biosynthesis, ornithine => arginine (M00844)
